Pathway: Inositol phosphate metabolism - Chloracidobacterium validum
KEGG pathway cvl00562
Organism: Chloracidobacterium validum (Prokaryotes > Bacteria > Acidobacteriota > Chloracidobacterium)
The steps and any description are KEGG's general ones. This genome's genes are matched to them by orthology.
Class: Metabolism > Carbohydrate metabolism

Reactions
  1D-myo-Inositol 3-phosphate => myo-Inositol. 1D-myo-Inositol 3-phosphate + H2O <=> myo-Inositol + Orthophosphate (R01187, EC 3.1.3.25). Catalysed by myo-inositol-1(or 4)-monophosphatase: J8C06_15005.
  Inositol 1-phosphate => myo-Inositol. Inositol 1-phosphate + H2O <=> myo-Inositol + Orthophosphate (R01185, EC 3.1.3.25). Catalysed by myo-inositol-1(or 4)-monophosphatase: J8C06_15005.
  Glycerone phosphate => D-Glyceraldehyde 3-phosphate. D-Glyceraldehyde 3-phosphate <=> Glycerone phosphate (R01015, EC 5.3.1.1). Catalysed by triosephosphate isomerase (TIM): J8C06_10645.
  myo-Inositol 4-phosphate => myo-Inositol. myo-Inositol 4-phosphate + H2O <=> myo-Inositol + Orthophosphate (R01186, EC 3.1.3.25). Catalysed by myo-inositol-1(or 4)-monophosphatase: J8C06_15005.
  D-Glucose 6-phosphate <=> 1D-myo-Inositol 3-phosphate (R07324, EC 5.5.1.4). Catalysed by myo-inositol-1-phosphate synthase: J8C06_02510.
